2041036.3 (emmamglass/ProbioticsAndWomensHealth): Selenocompound metabolism
Organism: Corynebacterium gottingense
8 reactions and 22 genes.
The model file names no subsystems; reactions are grouped by the subsystem or pathway that their identifiers have in BiGG, VMH, KEGG or MetaCyc, so a group may be only a fragment of its pathway.
The model names genes by KEGG entries, such as nad:NCTC11293_04798. These are probably homologs, not this organism's own genes.

1. Hydrogen selenide:NADP+ oxidoreductase (rxn32752_c), EC 1.8.1.-, 1.8.1.9
   Selenite + 3 NADPH + 4 H+ <-> Selenide + 3 H2O + 3 NADP  (cytosol)
   Genes: nad:NCTC11293_04798 or tsm:ASU32_13775 or cii:CIMIT_12115 or tfa:BW733_11380 or cceu:CBR64_10230 or mhad:B586_16720 or als:DJ013_09875

2. Selenide,Water Dikinase (rxn27531_c), EC 2.7.9.3
   H2O + ATP + Selenide <-> Phosphate + AMP + H+ + Selenophosphate  (cytosol)
   Genes: cii:CIMIT_04395

3. Selenocysteine synthase (rxn35492_c), EC 2.9.1.1
   Selenophosphate + L-Seryl-tRNA(Sec) <-> L-Selenocysteinyl-tRNA(Sec) + Phosphate + 2 H+  (cytosol)
   Genes: cii:CIMIT_04405

4. methaneselenol:NADP+ oxidoreductase (rxn16213_c), EC 1.8.1.9
   Methylselenic acid + 2 NADPH + 3 H+ <-> Methaneselenol + 2 H2O + 2 NADP  (cytosol)
   Genes: nad:NCTC11293_04798 or tsm:ASU32_13775 or cii:CIMIT_12115 or tfa:BW733_11380 or cceu:CBR64_10230 or mhad:B586_16720 or als:DJ013_09875

5. ATP:selenate adenylyltransferase (rxn23129_c), EC 2.7.7.4
   Selenate + ATP <-> Adenylylselenate + PPi  (cytosol)
   Genes: cii:CIMIT_10720 or pht:BLM14_12880 or alus:STSP2_00020 or rpa:RPA0753 or aol:S58_11700 or rpc:RPC_4017 or cii:CIMIT_10715 or bbt:BBta_6984 or xau:Xaut_1400

6. O-phosphorylhomoserine phosphate-lyase (adding selenocysteine) (rxn31264_c), EC 2.5.1.48
   Selenocysteine + O-Phosphorylhomoserine <-> Phosphate + Selenocystathionine  (cytosol)
   Genes: cii:CIMIT_09450

7. Selenocystathionine L-homocysteine-lyase (deaminating) (rxn03379_c), EC 4.4.1.8
   Selenocystathionine + H2O <-> NH3 + Pyruvate + Selenohomocysteine  (cytosol)
   Genes: cii:CIMIT_09100

8. 5-methyltetrahydropteroyltri-L-glutamate:L-selenohomocysteine Se-methyltransferase (rxn16206_c), EC 2.1.1.13, 2.1.1.14
   5-Methyltetrahydropteroyltri-L-glutamate + Selenohomocysteine <-> Tetrahydropteroyltri-L-glutamate + Selenomethionine  (cytosol)
   Genes: daa:AKL17_2636 or cii:CIMIT_00135

Genes: nad:NCTC11293_04798, tsm:ASU32_13775, cii:CIMIT_12115, tfa:BW733_11380, cceu:CBR64_10230, mhad:B586_16720, als:DJ013_09875, cii:CIMIT_04405, cii:CIMIT_10720, pht:BLM14_12880, alus:STSP2_00020, rpa:RPA0753, aol:S58_11700, rpc:RPC_4017, cii:CIMIT_10715, bbt:BBta_6984, xau:Xaut_1400, daa:AKL17_2636, cii:CIMIT_00135, cii:CIMIT_09100, cii:CIMIT_04395, cii:CIMIT_09450